Organism: Thermoflavifilum aggregans. Proteins placed by automatic annotation (unreviewed entries).

Member: glycine hydroxymethyltransferase (EC 2.1.2.1). Genes: glyA (BXY57_2312, A0A2M9CXP9)
  (6R)-5,10-methylene-5,6,7,8-tetrahydrofolate + glycine + H2O = (6S)-5,6,7,8-tetrahydrofolate + L-serine [RHEA:15481]
Member: methylenetetrahydrofolate reductase (NADH) (EC 1.5.1.54); methylenetetrahydrofolate reductase [NAD(P)H] (EC 1.5.1.20). Genes: BXY57_0464 (A0A2M9CSN2)
  (6S)-5-methyl-5,6,7,8-tetrahydrofolate + NAD(+) = (6R)-5,10-methylene-5,6,7,8-tetrahydrofolate + NADH + H(+) [RHEA:19821]
Member: methenyltetrahydrofolate cyclohydrolase (EC 3.5.4.9); methylenetetrahydrofolate dehydrogenase (NADP(+)) (EC 1.5.1.5). Genes: folD (BXY57_1912, A0A2M9CWI9)
  (6R)-5,10-methenyltetrahydrofolate + H2O = (6R)-10-formyltetrahydrofolate + H(+) [RHEA:23700]
  (6R)-5,10-methylene-5,6,7,8-tetrahydrofolate + NADP(+) = (6R)-5,10-methenyltetrahydrofolate + NADPH [RHEA:22812]

Pathway: tetrahydrofolate interconversion (one-carbon metabolism) in Thermoflavifilum aggregans.
